Thiamine diphosphate biosynthesis in Chromatium okenii

Class: Cofactor biosynthesis. Proteins placed by automatic annotation (unreviewed entries).

Sub-pathway: thiamine phosphate from 4-amino-2-methyl-5-diphosphomethylpyrimidine and 4-methyl-5-(2-phosphoethyl)-thiazole
Step 1 of 1: thiamine phosphate synthase (EC 2.5.1.3). Genes: thiE (CXB77_10910, A0A2S7XRC1)
  2-(2-carboxy-4-methylthiazol-5-yl)ethyl phosphate + 4-amino-2-methyl-5-(diphosphooxymethyl)pyrimidine + 2 H(+) = thiamine phosphate + CO2 + diphosphate [RHEA:47848]
  2-[(2R,5Z)-2-carboxy-4-methylthiazol-5(2H)-ylidene]ethyl phosphate + 4-amino-2-methyl-5-(diphosphooxymethyl)pyrimidine + 2 H(+) = thiamine phosphate + CO2 + diphosphate [RHEA:47844]
  4-methyl-5-(2-phosphooxyethyl)-thiazole + 4-amino-2-methyl-5-(diphosphooxymethyl)pyrimidine + H(+) = thiamine phosphate + diphosphate [RHEA:22328]

Not placed at a step:
Member: thiazole synthase (EC 2.8.1.10). Genes: thiG (CXB77_16935, A0A2S7XQJ4)
  [ThiS sulfur-carrier protein]-C-terminal-Gly-aminoethanethioate + 2-iminoacetate + 1-deoxy-D-xylulose 5-phosphate = [ThiS sulfur-carrier protein]-C-terminal Gly-Gly + 2-[(2R,5Z)-2-carboxy-4-methylthiazol-5(2H)-ylidene]ethyl phosphate + 2 H2O + H(+) [RHEA:26297]
